GDP-glucose biosynthesis in Paragemmobacter aquarius
Subsystem of Gemmobacter-aquarius (paromita98/RECONSTRUCTION-OF-GENOME-SCALE-METABOLIC-MODEL), a genome-scale metabolic model of Paragemmobacter aquarius. It holds 8 reactions and 2 genes.

reaction | equation | compartment | EC | gene rule | PMID
ATP:D-glucose 6-phosphotransferase | D-Glucose + ATP -> H+ + ADP + D-glucose-6-phosphate | cytosol | 2.7.1.1, 2.7.1.2 | - | -
alpha-D-Glucose 1-phosphate 1,6-phosphomutase | Glucose-1-phosphate <-> D-glucose-6-phosphate | cytosol | 5.4.2.2, 2.7.5.1 | NZ_CP028918_1_1845861_1844242 | -
D-Ribose 1,5-phosphomutase | Ribose 1-phosphate <-> ribose-5-phosphate | cytosol | 5.4.2.2, 2.7.5.1 | NZ_CP028918_1_1845861_1844242 or NZ_CP028918_1_2767470_2766277 | -
ATP:beta-D-glucose 6-phosphotransferase | beta-D-Glucose + ATP -> H+ + ADP + beta-D-Glucose 6-phosphate | cytosol | 2.7.1.1, 2.7.1.2 | - | -
alpha-D-glucose 1,6-phosphomutase | Glucose-1-phosphate <-> beta-D-Glucose 6-phosphate | cytosol | 5.4.2.2, 2.7.5.1 | NZ_CP028918_1_1845861_1844242 | -
alpha-D-Hexose 1-phosphate 1,6-phosphomutase | alpha-D-Hexose 1-phosphate <-> alpha-D-Hexose 6-phosphate | cytosol | 5.4.2.2, 2.7.5.1 | NZ_CP028918_1_1845861_1844242 | -
D-Ribose 1,5-phosphomutase | Ribose 1-phosphate <-> alpha-D-Ribose 5-phosphate | cytosol | 5.4.2.2, 2.7.5.1 | NZ_CP028918_1_1845861_1844242 or NZ_CP028918_1_2767470_2766277 | -
ATP:alpha-D-glucose 6-phosphotransferase | ATP + ALPHA-D-GLUCOSE -> H+ + ADP + 6-O-phosphonato-alpha-D-glucopyranose | cytosol | 2.7.1.1, 2.7.1.2 | - | -